# Cobalamin transport and metabolism - Eurypyga helias (sunbittern)
KEGG pathway ehs04980
Organism: Eurypyga helias (sunbittern) (Eukaryotes > Animals > Birds > other Neoaves)
Projected from a reference pathway through KEGG orthologs, so not all of it need apply to this organism.
Class: Organismal Systems > Digestive system

Interactions and regulation (reference wiring, genes placed by orthology)
Hydroxocobalamin/Cyanocobalamin/Methylcobalamin activates MMACHC by binding.

Genes
104508481: probable lysosomal cobalamin transporter [K14617]
ABCD4 (104515557): ATP-binding cassette sub-family [K05678; EC 7.6.2.8]
member: 1 [K05678; EC 7.6.2.8]
(ALD),: member 2 [EC:7.6.2.4]
MMACHC (104512115): LOW QUALITY PROTEIN: methylmalonic aciduria and homocystinuria type [K14618; EC 1.16.1.6, 2.5.1.151]
